Organism: Lachnellula cervina. Proteins placed by automatic annotation (unreviewed entries).

Sub-pathway: (S)-3-hydroxy-3-methylglutaryl-CoA from 3-isovaleryl-CoA
Step 2 of 3: methylcrotonoyl-CoA carboxylase (EC 6.4.1.4). Genes: LCER1_G001889 (A0A7D8Z404), LCER1_G001579 (A0A7D8Z9B8)
  3-methylbut-2-enoyl-CoA + hydrogencarbonate + ATP = 3-methyl-(2E)-glutaconyl-CoA + ADP + phosphate + H(+) [RHEA:13589]

Pathway: L-leucine degradation (amino-acid degradation) in Lachnellula cervina.
